# Clade-specific metabolism > Brassicaceae > glucosinolate biosynthesis > benzenic and indolic core structure > glutathione S-transferase

Organism: Sequoiadendron giganteum
Source: MapMan bin assignment (PLAZA 5.0)

Genes assigned to this bin (9):
SEGI_01792, SEGI_02250, SEGI_04326, SEGI_14016, SEGI_18372, SEGI_23013, SEGI_27645, SEGI_33087, SEGI_38651

Identifier: 30.1.1.6.4
Parent bin: Clade-specific metabolism > Brassicaceae > glucosinolate biosynthesis > benzenic and indolic core structure
